L-threonine degradation via oxydo-reductase pathway in Chitinophaga skermanii

Class: Amino-acid degradation. Proteins placed by automatic annotation (unreviewed entries).

Sub-pathway: glycine from L-threonine
Step 2 of 2: glycine C-acetyltransferase (EC 2.3.1.29). Genes: kbl (LX64_02713, A0A327QGT6)
  glycine + acetyl-CoA = (2S)-2-amino-3-oxobutanoate + CoA [RHEA:20736]
